Purine nucleoside salvage in Candidatus Brocadia fulgida

Class: Purine metabolism. Proteins placed by automatic annotation (unreviewed entries).

Member: purine-nucleoside phosphorylase (EC 2.4.2.1). Genes: BROFUL_03134 (A0A0M2UT69)
  a purine D-ribonucleoside + phosphate = a purine nucleobase + alpha-D-ribose 1-phosphate [RHEA:19805]
